folate polyglutamylation in Minicystis rosea
Subsystem of Minicystis-rosea (paromita98/RECONSTRUCTION-OF-GENOME-SCALE-METABOLIC-MODEL), a genome-scale metabolic model of Minicystis rosea. It holds 7 reactions and 3 genes.

- ATP + L-Glutamate + Dihydropteroate -> H+ + ADP + Phosphate + Dihydrofolate in the cytosol. 7,8-dihydropteroate:L-glutamate ligase (ADP-forming) (EC 6.3.2.12), encoded by NZ_CP016211_1_7471485_7470313.
- ATP + L-Glutamate + Tetrahydrofolate -> H+ + ADP + Phosphate + THF-L-glutamate in the cytosol. Tetrahydrofolate:L-glutamate gamma-ligase (ADP-forming) (EC 6.3.2.17), no gene assigned.
- ATP + Formate + Tetrahydrofolate -> ADP + Phosphate + 10-Formyltetrahydrofolate in the cytosol. Formate:tetrahydrofolate ligase (ADP-forming) (EC 6.3.4.3), encoded by NZ_CP016211_1_6557590_6559266.
- ATP + L-Glutamate + 10-Formyltetrahydrofolate -> H+ + ADP + Phosphate + 10-Formyl-THF-L-glutamate in the cytosol. 10-Formyltetrahydrofolate:L-glutamate ligase (ADP-forming) (EC 6.3.2.12), encoded by NZ_CP016211_1_7471485_7470313.
- ATP + L-Glutamate + 10-Formyl-THF-L-glutamate -> H+ + ADP + Phosphate + 10-Formyl-THF-polyglutamate in the cytosol. 10-Formyltetrahydrofolyl L-glutamate:L-glutamate gamma-ligase (ADP-forming) (EC 6.3.2.17), no gene assigned.
- H2O + Glycine + 5-10-Methylenetetrahydrofolate <-> L-Serine + Tetrahydrofolate in the cytosol. 5,10-Methylenetetrahydrofolate:glycine hydroxymethyltransferase (EC 2.1.2.1), encoded by NZ_CP016211_1_8272502_8273758.
- L-Serine + H4MPT -> H2O + Glycine + 5,10-Methylenetetrahydromethanopterin in the cytosol. 5,10-methylenetetrahydromethanopterin:glycine hydroxymethyltransferase (EC 2.1.2.1), encoded by NZ_CP016211_1_8272502_8273758. Closed in the default model.

Genes: NZ_CP016211_1_6557590_6559266, NZ_CP016211_1_8272502_8273758, NZ_CP016211_1_7471485_7470313